Purine salvage in Niallia circulans FDAARGOS 783

Genome GCF_013267435.1 (Bacilli); 4 of 5 orthologous groups present.

- DeoD, Purine-nucleoside phosphorylase (COG0813; EC 2.4.2.1): FOC77_RS15285 (WP_047940464.1, 233 aa)
- XapA, Purine nucleoside phosphorylase (COG0005; EC 2.4.2.1): FOC77_RS16180 (WP_047940310.1, 273 aa)
- Apt, Adenine/guanine phosphoribosyltransferases (COG0503; EC 2.4.2.7): FOC77_RS00865 (WP_047944363.1, 273 aa), FOC77_RS18120 (WP_047944308.1, 170 aa), FOC77_RS21640 (WP_061798060.1, 202 aa), FOC77_RS23265 (WP_172885269.1, 177 aa)
- HptA, Hypoxanthine-guanine phosphoribosyltransferase (COG0634; EC 2.4.2.8): FOC77_RS00985 (WP_047944392.1, 182 aa)
Not found in this genome: Hpt1 (COG2236)
